Urea degradation in Gossypium aridum

Class: Nitrogen metabolism. Proteins placed by automatic annotation (unreviewed entries).

Other members. Genes: Goari_021824 (A0A7J8YG93)
